Peptidoglycan biosynthesis in Winogradskyella thalassocola

Class: Cell wall biogenesis. Proteins placed by automatic annotation (unreviewed entries).

Member: D-alanine--D-alanine ligase (EC 6.3.2.4). Genes: ddl (SAMN04489796_10640, A0A1G8GVK1)
  2 D-alanine + ATP = D-alanyl-D-alanine + ADP + phosphate + H(+) [RHEA:11224]
Member: UDP-N-acetylmuramate dehydrogenase (EC 1.3.1.98). Genes: murB (SAMN04489796_1011324, A0A1G7ZFW7)
  UDP-N-acetyl-alpha-D-muramate + NADP(+) = UDP-N-acetyl-3-O-(1-carboxyvinyl)-alpha-D-glucosamine + NADPH + H(+) [RHEA:12248]
Member: glutamate racemase (EC 5.1.1.3). Genes: murI (SAMN04489796_11351, A0A1G8LQF3)
  L-glutamate = D-glutamate [RHEA:12813]
Member: UDP-N-acetylmuramoyl-L-alanine--D-glutamate ligase (EC 6.3.2.9). Genes: murD (SAMN04489796_1011145, A0A1G7YVK1)
  UDP-N-acetyl-alpha-D-muramoyl-L-alanine + D-glutamate + ATP = UDP-N-acetyl-alpha-D-muramoyl-L-alanyl-D-glutamate + ADP + phosphate + H(+) [RHEA:16429]
Member: UDP-N-acetylglucosamine 1-carboxyvinyltransferase (EC 2.5.1.7). Genes: murA (SAMN04489796_102222, A0A1G8BC17)
  phosphoenolpyruvate + UDP-N-acetyl-alpha-D-glucosamine = UDP-N-acetyl-3-O-(1-carboxyvinyl)-alpha-D-glucosamine + phosphate [RHEA:18681]
Member: UDP-N-acetylmuramate--L-alanine ligase (EC 6.3.2.8). Genes: murC (SAMN04489796_1011148, A0A1G7YW32)
  UDP-N-acetyl-alpha-D-muramate + L-alanine + ATP = UDP-N-acetyl-alpha-D-muramoyl-L-alanine + ADP + phosphate + H(+) [RHEA:23372]
Member: UDP-N-acetylmuramoyl-L-alanyl-D-glutamate--2,6-diaminopimelate ligase (EC 6.3.2.13). Genes: murE (SAMN04489796_1011143, A0A1G7YX12)
  UDP-N-acetyl-alpha-D-muramoyl-L-alanyl-D-glutamate + meso-2,6-diaminopimelate + ATP = UDP-N-acetyl-alpha-D-muramoyl-L-alanyl-gamma-D-glutamyl-meso-2,6-diaminopimelate + ADP + phosphate + H(+) [RHEA:23676]
Member: peptidoglycan glycosyltransferase (EC 2.4.99.28). Genes: mtgA (SAMN04489796_101599, A0A1G7X4S6)
  [GlcNAc-(1->4)-Mur2Ac(oyl-L-Ala-gamma-D-Glu-L-Lys-D-Ala-D-Ala)](n)-di-trans,octa-cis-undecaprenyl diphosphate + beta-D-GlcNAc-(1->4)-Mur2Ac(oyl-L-Ala-gamma-D-Glu-L-Lys-D-Ala-D-Ala)-di-trans,octa-cis-undecaprenyl diphosphate = [GlcNAc-(1->4)-Mur2Ac(oyl-L-Ala-gamma-D-Glu-L-Lys-D-Ala-D-Ala)](n+1)-di-trans,octa-cis-undecaprenyl diphosphate + di-trans,octa-cis-undecaprenyl diphosphate + H(+) [RHEA:23708]
Member: UDP-N-acetylmuramoyl-tripeptide--D-alanyl-D-alanine ligase (EC 6.3.2.10). Genes: murF (SAMN04489796_10729, A0A1G8HRZ4)
  D-alanyl-D-alanine + UDP-N-acetyl-alpha-D-muramoyl-L-alanyl-gamma-D-glutamyl-meso-2,6-diaminopimelate + ATP = UDP-N-acetyl-alpha-D-muramoyl-L-alanyl-gamma-D-glutamyl-meso-2,6-diaminopimeloyl-D-alanyl-D-alanine + ADP + phosphate + H(+) [RHEA:28374]
Member: phospho-N-acetylmuramoyl-pentapeptide-transferase (EC 2.7.8.13). Genes: mraY (SAMN04489796_1011144, A0A1G7YV69)
  UDP-N-acetyl-alpha-D-muramoyl-L-alanyl-gamma-D-glutamyl-meso-2,6-diaminopimeloyl-D-alanyl-D-alanine + di-trans,octa-cis-undecaprenyl phosphate = di-trans,octa-cis-undecaprenyl diphospho-N-acetyl-alpha-D-muramoyl-L-alanyl-D-glutamyl-meso-2,6-diaminopimeloyl-D-alanyl-D-alanine + UMP [RHEA:28386]
Member: undecaprenyldiphospho-muramoylpentapeptide beta-N-acetylglucosaminyltransferase (EC 2.4.1.227). Genes: murG (SAMN04489796_1011147, A0A1G7YXH4)
  di-trans,octa-cis-undecaprenyl diphospho-N-acetyl-alpha-D-muramoyl-L-alanyl-D-glutamyl-meso-2,6-diaminopimeloyl-D-alanyl-D-alanine + UDP-N-acetyl-alpha-D-glucosamine = di-trans,octa-cis-undecaprenyl diphospho-[N-acetyl-alpha-D-glucosaminyl-(1->4)]-N-acetyl-alpha-D-muramoyl-L-alanyl-D-glutamyl-meso-2,6-diaminopimeloyl-D-alanyl-D-alanine + UDP + H(+) [RHEA:31227]
Other members. Genes: SAMN04489796_10930 (A0A1G8JB19)
